MapMan bin: Vesicle trafficking > post-Golgi trafficking > clathrin coated vesicle (CCV) machinery > AP-4 vacuole cargo adaptor complex > large subunit epsilon (AP4E)
Species: Lotus japonicus
Database: MapMan bin assignment (PLAZA 5.0)
Identifier: 22.3.1.5.1
Parent bin: Vesicle trafficking > post-Golgi trafficking > clathrin coated vesicle (CCV) machinery > AP-4 vacuole cargo adaptor complex

Genes assigned to this bin (1):
- Lj4g0001871
